Organism: Starkeya nomas. Proteins placed by automatic annotation (unreviewed entries).

Member: molybdopterin synthase (EC 2.8.1.12). Genes: moaE (STARVERO_01885, A0A5S9NXM0)
  2 [molybdopterin-synthase sulfur-carrier protein]-C-terminal-Gly-aminoethanethioate + cyclic pyranopterin phosphate + H2O = molybdopterin + 2 [molybdopterin-synthase sulfur-carrier protein]-C-terminal Gly-Gly + 2 H(+) [RHEA:26333]
Member: molybdopterin molybdotransferase (EC 2.10.1.1). Genes: moeA (STARVERO_01408, A0A5S9NNZ2)
  adenylyl-molybdopterin + molybdate = Mo-molybdopterin + AMP + H(+) [RHEA:35047]
Member: GTP 3',8-cyclase (EC 4.1.99.22). Genes: moaA (STARVERO_01615, A0A5S9NSG2)
  GTP + AH2 + S-adenosyl-L-methionine = (8S)-3',8-cyclo-7,8-dihydroguanosine 5'-triphosphate + 5'-deoxyadenosine + L-methionine + A + H(+) [RHEA:49576]
Member: cyclic pyranopterin monophosphate synthase (EC 4.6.1.17). Genes: moaC (STARVERO_01407, A0A5S9NP35)
  (8S)-3',8-cyclo-7,8-dihydroguanosine 5'-triphosphate = cyclic pyranopterin phosphate + diphosphate [RHEA:49580]
Other members. Genes: moaB (STARVERO_04155, A0A5S9Q7Q7)

Pathway: molybdopterin biosynthesis (cofactor biosynthesis) in Starkeya nomas.
